Enzyme: Bmpr1a
Organism: Mus musculus (translated from human by orthology)
Modification: phosphorylation
Protein name: Bone morphogenetic protein receptor type-1A

Substrates and sites (the sources may list a subunit or partner of the modifying enzyme):
- Fam83g: Ser609 [REACH, SIGNOR, Sparser; PMID 24554596]; Ser615 [REACH, SIGNOR, Sparser; PMID 24554596]
- Smad1: Ser462 [KEA; PMID 9136927]; Ser463 [KEA, SIGNOR; PMID 9136927]; Ser465 [BEL-Large-Corpus, KEA, SIGNOR; PMID 9136927, 11792802]